Cap-dependent Translation Initiation

Organism: Xenopus tropicalis
Source: Reactome R-XTR-72737

Inferred computationally, by protein orthology, from the curated human pathway; names of forms and residue numbers follow that pathway's proteins.

Parent pathway: Eukaryotic Translation Initiation
Contains the pathways:
- Ribosomal scanning and start codon recognition (followed by: GTP hydrolysis and joining of the 60S ribosomal subunit)
- GTP hydrolysis and joining of the 60S ribosomal subunit
- Formation of the ternary complex, and subsequently, the 43S complex

Genes (sub-pathways included) (88): eif2s1, eif2s2, eif2s3, eif3a, eif3b, eif3c, eif3d, eif3e, eif3f, eif3g, eif3h, eif3i, eif3j, eif3k, eif3l, eif3m, eif4b, eif4e, eif4g1, eif5b, rpl10, rpl10a, rpl11, rpl12, rpl13, rpl13a, rpl14, rpl15, rpl17, rpl18, rpl18a, rpl19, rpl21, rpl22, rpl22l1, rpl23, rpl23a, rpl24, rpl26l1, rpl27, rpl28, rpl29, rpl3, rpl30, rpl31, rpl32, rpl34, rpl35a, rpl36, rpl36a, rpl37, rpl38, rpl3l, rpl4, rpl6, rpl7, rpl7a, rpl8, rplp0, rplp1, rplp2, rps10, rps11, rps12, rps13, rps14, rps15a, rps16, rps18, rps19, rps2, rps21, rps23, rps24, rps25, rps26, rps27, rps27a, rps28, rps29, rps3, rps3a, rps4x, rps5, rps6, rps7, rps8, rpsa